A KEGG organism pathway
Organism: Elizabethkingia sp. 2-6 (Prokaryotes > Bacteria > Bacteroidota > Elizabethkingia)
Genes are placed on KEGG's reference pathway by orthology. The organism may not use every step.

Reaction sequence 1:
1) Pyruvate + Thiamin diphosphate => 2-(alpha-Hydroxyethyl)thiamine diphosphate. Pyruvate + Thiamin diphosphate <=> 2-(alpha-Hydroxyethyl)thiamine diphosphate + CO2 (R00014, EC 1.2.4.1). Catalysed by pyruvate dehydrogenase E1 component subunit alpha: pdhA (FCS00_01010); pyruvate dehydrogenase E1 component subunit beta: FCS00_08505.
2) 2-(alpha-Hydroxyethyl)thiamine diphosphate + Enzyme N6-(lipoyl)lysine <=> [Dihydrolipoyllysine-residue acetyltransferase] S-acetyldihydrolipoyllysine + Thiamin diphosphate (R03270, EC 1.2.4.1). Catalysed by pyruvate dehydrogenase E1 component subunit alpha: pdhA; pyruvate dehydrogenase E1 component subunit beta: FCS00_08505.
3) [Dihydrolipoyllysine-residue acetyltransferase] S-acetyldihydrolipoyllysine => Acetyl-CoA + Enzyme N6-(dihydrolipoyl)lysine. Acetyl-CoA + Enzyme N6-(dihydrolipoyl)lysine <=> CoA + [Dihydrolipoyllysine-residue acetyltransferase] S-acetyldihydrolipoyllysine (R02569, EC 2.3.1.12). Catalysed by pyruvate dehydrogenase E2 component (dihydrolipoyllysine-residue acetyltransferase): FCS00_01005.
* Alternative to steps 1-3: Pyruvate => Acetyl-CoA. Pyruvate + CoA + NAD+ <=> Acetyl-CoA + CO2 + NADH + H+ (R00209, EC 1.2.1.104). Catalysed by pyruvate dehydrogenase E1 component subunit alpha: pdhA; pyruvate dehydrogenase E1 component subunit beta: FCS00_08505; dihydrolipoyl dehydrogenase: lpdA (FCS00_19145), lpdA (FCS00_06615), lpdA (FCS00_18445); pyruvate dehydrogenase E2 component (dihydrolipoyllysine-residue acetyltransferase): FCS00_01005.
4) Enzyme N6-(dihydrolipoyl)lysine <=> Enzyme N6-(lipoyl)lysine. Enzyme N6-(dihydrolipoyl)lysine + NAD+ <=> Enzyme N6-(lipoyl)lysine + NADH + H+ (R07618, EC 1.8.1.4). Catalysed by dihydrolipoyl dehydrogenase: lpdA.

Reaction sequence 2:
1) Octanoyl-[acp] => [Lipoyl-carrier protein E2]-N6-octanoyl-L-lysine. Octanoyl-[acp] + Lipoyl-carrier protein E2 <=> [Lipoyl-carrier protein E2]-N6-octanoyl-L-lysine + Acyl-carrier protein (R12427, EC 2.3.1.181). Catalysed by lipoyl(octanoyl) transferase: lipB (FCS00_18870).
2) [Lipoyl-carrier protein E2]-N6-octanoyl-L-lysine => Enzyme N6-(dihydrolipoyl)lysine. [Lipoyl-carrier protein E2]-N6-octanoyl-L-lysine + [Fe-S] cluster scaffold protein carrying a [4Fe-4S]2+ cluster + 2 S-Adenosyl-L-methionine + 2 Reduced [2Fe-2S] ferredoxin + 8 H+ <=> Enzyme N6-(dihydrolipoyl)lysine + [Fe-S] cluster scaffold protein + 2 Hydrogen sulfide + 4 Fe2+ + 2 L-Methionine + 2 5'-Deoxyadenosine + 2 Oxidized [2Fe-2S] ferredoxin (R12423, EC 2.8.1.8). Catalysed by lipoyl synthase: lipA (FCS00_04140).
3) From the substrate of step 1: Octanoyl-[acp] => [Glycine cleavage system H]-N6-octanoyl-L-lysine. Octanoyl-[acp] + Glycine cleavage system H <=> [Glycine cleavage system H]-N6-octanoyl-L-lysine + Acyl-carrier protein (R12428, EC 2.3.1.181). Catalysed by lipoyl(octanoyl) transferase: lipB.
4) [Glycine cleavage system H]-N6-octanoyl-L-lysine => Dihydrolipoylprotein. [Glycine cleavage system H]-N6-octanoyl-L-lysine + [Fe-S] cluster scaffold protein carrying a [4Fe-4S]2+ cluster + 2 S-Adenosyl-L-methionine + 2 Reduced [2Fe-2S] ferredoxin + 8 H+ <=> Dihydrolipoylprotein + [Fe-S] cluster scaffold protein + 2 Hydrogen sulfide + 4 Fe2+ + 2 L-Methionine + 2 5'-Deoxyadenosine + 2 Oxidized [2Fe-2S] ferredoxin (R12424, EC 2.8.1.8). Catalysed by lipoyl synthase: lipA.

Reaction sequence 3:
1) Glycine + Lipoylprotein <=> [Protein]-S8-aminomethyldihydrolipoyllysine + CO2 (R03425, EC 1.4.4.2). Catalysed by glycine cleavage system P protein (glycine dehydrogenase): gcvP (FCS00_18190).
2) [Protein]-S8-aminomethyldihydrolipoyllysine + Tetrahydrofolate <=> Dihydrolipoylprotein + 5,10-Methylenetetrahydrofolate + Ammonia (R04125, EC 2.1.2.10). Catalysed by glycine cleavage system T protein (aminomethyltransferase): gcvT (FCS00_00750).
3) Dihydrolipoylprotein <=> Lipoylprotein. Dihydrolipoylprotein + NAD+ <=> Lipoylprotein + NADH + H+ (R03815, EC 1.8.1.4). Catalysed by dihydrolipoyl dehydrogenase: lpdA.
4) From the substrate of step 2: Glycine + Tetrahydrofolate => Ammonia + 5,10-Methylenetetrahydrofolate. Glycine + Tetrahydrofolate + NAD+ <=> 5,10-Methylenetetrahydrofolate + Ammonia + CO2 + NADH + H+ (R01221, EC 1.4.1.27). Catalysed by glycine cleavage system P protein (glycine dehydrogenase): gcvP; dihydrolipoyl dehydrogenase: lpdA; glycine cleavage system T protein (aminomethyltransferase): gcvT; glycine cleavage system H protein: gcvH (FCS00_13735), gcvH (FCS00_14090).

Further reactions:
* 2-Oxoglutarate + Thiamin diphosphate => 3-Carboxy-1-hydroxypropyl-ThPP. 2-Oxoglutarate + Thiamin diphosphate <=> 3-Carboxy-1-hydroxypropyl-ThPP + CO2 (R00621, EC 1.2.4.2). Catalysed by 2-oxoglutarate dehydrogenase E1 component: FCS00_01240.
* 3-Carboxy-1-hydroxypropyl-ThPP + Enzyme N6-(lipoyl)lysine <=> [Dihydrolipoyllysine-residue succinyltransferase] S-succinyldihydrolipoyllysine + Thiamin diphosphate (R03316, EC 1.2.4.2). Catalysed by 2-oxoglutarate dehydrogenase E1 component: FCS00_01240.
* Links Thiamin diphosphate + 3-Methyl-2-oxobutanoic acid and 2-Methyl-1-hydroxypropyl-ThPP. 3-Methyl-2-oxobutanoic acid + Thiamin diphosphate <=> 2-Methyl-1-hydroxypropyl-ThPP + CO2 (R07599, EC 1.2.4.4). Catalysed by 2-oxoisovalerate dehydrogenase E1 component: FCS00_17335.
* Links 2-Methyl-1-hydroxypropyl-ThPP + Enzyme N6-(lipoyl)lysine and Thiamin diphosphate + [Dihydrolipoyllysine-residue (2-methylpropanoyl)transferase] S-(2-methylpropanoyl)dihydrolipoyllysine. 2-Methyl-1-hydroxypropyl-ThPP + Enzyme N6-(lipoyl)lysine <=> [Dihydrolipoyllysine-residue (2-methylpropanoyl)transferase] S-(2-methylpropanoyl)dihydrolipoyllysine + Thiamin diphosphate (R07600, EC 1.2.4.4). Catalysed by 2-oxoisovalerate dehydrogenase E1 component: FCS00_17335.
* Links Thiamin diphosphate + 4-Methyl-2-oxopentanoate and 3-Methyl-1-hydroxybutyl-ThPP. 4-Methyl-2-oxopentanoate + Thiamin diphosphate <=> 3-Methyl-1-hydroxybutyl-ThPP + CO2 (R07601, EC 1.2.4.4). Catalysed by 2-oxoisovalerate dehydrogenase E1 component: FCS00_17335.
* Links 3-Methyl-1-hydroxybutyl-ThPP + Enzyme N6-(lipoyl)lysine and Thiamin diphosphate + [Dihydrolipoyllysine-residue (2-methylpropanoyl)transferase] S-(3-methylbutanoyl)dihydrolipoyllysine. 3-Methyl-1-hydroxybutyl-ThPP + Enzyme N6-(lipoyl)lysine <=> [Dihydrolipoyllysine-residue (2-methylpropanoyl)transferase] S-(3-methylbutanoyl)dihydrolipoyllysine + Thiamin diphosphate (R07602, EC 1.2.4.4). Catalysed by 2-oxoisovalerate dehydrogenase E1 component: FCS00_17335.
* Links Thiamin diphosphate + (S)-3-Methyl-2-oxopentanoic acid and 2-Methyl-1-hydroxybutyl-ThPP. (S)-3-Methyl-2-oxopentanoic acid + Thiamin diphosphate <=> 2-Methyl-1-hydroxybutyl-ThPP + CO2 (R07603, EC 1.2.4.4). Catalysed by 2-oxoisovalerate dehydrogenase E1 component: FCS00_17335.
* Links 2-Methyl-1-hydroxybutyl-ThPP + Enzyme N6-(lipoyl)lysine and Thiamin diphosphate + [Dihydrolipoyllysine-residue (2-methylpropanoyl)transferase] S-(2-methylbutanoyl)dihydrolipoyllysine. 2-Methyl-1-hydroxybutyl-ThPP + Enzyme N6-(lipoyl)lysine <=> [Dihydrolipoyllysine-residue (2-methylpropanoyl)transferase] S-(2-methylbutanoyl)dihydrolipoyllysine + Thiamin diphosphate (R07604, EC 1.2.4.4). Catalysed by 2-oxoisovalerate dehydrogenase E1 component: FCS00_17335.
* [Dihydrolipoyllysine-residue succinyltransferase] S-glutaryldihydrolipoyllysine => Enzyme N6-(dihydrolipoyl)lysine + Glutaryl-CoA. Glutaryl-CoA + Enzyme N6-(dihydrolipoyl)lysine <=> CoA + [Dihydrolipoyllysine-residue succinyltransferase] S-glutaryldihydrolipoyllysine (R02571, EC 2.3.1.61). Catalysed by 2-oxoglutarate dehydrogenase E2 component (dihydrolipoamide succinyltransferase): FCS00_18865, odhB (FCS00_01235).
* [Dihydrolipoyllysine-residue succinyltransferase] S-succinyldihydrolipoyllysine => Succinyl-CoA + Enzyme N6-(dihydrolipoyl)lysine. Succinyl-CoA + Enzyme N6-(dihydrolipoyl)lysine <=> CoA + [Dihydrolipoyllysine-residue succinyltransferase] S-succinyldihydrolipoyllysine (R02570, EC 2.3.1.61). Catalysed by 2-oxoglutarate dehydrogenase E2 component (dihydrolipoamide succinyltransferase): FCS00_18865, odhB.

The pathway described above: Lipoic acid metabolism - Elizabethkingia sp. 2-6
KEGG pathway elz00785
Class: Metabolism > Metabolism of cofactors and vitamins

Modules complete in this genome:
* Glycine cleavage system (M00621)
* Pyruvate oxidation, pyruvate => acetyl-CoA (M00307)
* Lipoic acid biosynthesis, plants and bacteria, octanoyl-ACP => dihydrolipoyl-E2/H (M00881)
